5-phospho-alpha-D-ribose 1-diphosphate biosynthesis in Actinotignum schaalii FB123-CNA-2

Class: Metabolic intermediate biosynthesis. Proteins placed by automatic annotation (unreviewed entries).

Sub-pathway: 5-phospho-alpha-D-ribose 1-diphosphate from D-ribose 5-phosphate (route I)
Step 1 of 1: ribose-phosphate diphosphokinase (EC 2.7.6.1). Genes: prs (HMPREF9237_01625, S2VK22)
  D-ribose 5-phosphate + ATP = 5-phospho-alpha-D-ribose 1-diphosphate + AMP + H(+) [RHEA:15609]
